RNA biosynthesis > RNA polymerase II-dependent transcription > transcription co-activation > MEDIATOR complex > middle module > component MED21
Cucumis sativus, MapMan bin assignment (MapMan store resource 536)

Identifier: 15.3.4.4.2.5
Parent bin: RNA biosynthesis > RNA polymerase II-dependent transcription > transcription co-activation > MEDIATOR complex > middle module

Genes assigned to this bin (1):
- csav3_4g017560
